# Folate biosynthesis - Agrilutibacter terrestris
KEGG pathway lsx00790
Organism: Agrilutibacter terrestris (Prokaryotes > Bacteria > other Gammaproteobacteria > Agrilutibacter)
Projected from a reference pathway through KEGG orthologs, so not all of it need apply to this organism.
Class: Metabolism > Metabolism of cofactors and vitamins

Tetrahydrofolate biosynthesis, GTP => THF (module M00126, complete in this genome):
Step 1: GTP => Formamidopyrimidine nucleoside triphosphate. GTP + H2O <=> Formamidopyrimidine nucleoside triphosphate (R00428, EC 3.5.4.16). Catalysed by GTP cyclohydrolase IA: folE (H8B22_07560); GTP cyclohydrolase IB: H8B22_13380.
Step 2: Formamidopyrimidine nucleoside triphosphate => 2,5-Diaminopyrimidine nucleoside triphosphate. Formamidopyrimidine nucleoside triphosphate + H2O <=> 2,5-Diaminopyrimidine nucleoside triphosphate + Formate (R05046, EC 3.5.4.16). Catalysed by GTP cyclohydrolase IA: folE; GTP cyclohydrolase IB: H8B22_13380.
Step 3: 2,5-Diaminopyrimidine nucleoside triphosphate <=> 2,5-Diamino-6-(5'-triphosphoryl-3',4'-trihydroxy-2'-oxopentyl)-amino-4-oxopyrimidine (R05048, EC 3.5.4.16). Catalysed by GTP cyclohydrolase IA: folE; GTP cyclohydrolase IB: H8B22_13380.
Step 4: 2,5-Diamino-6-(5'-triphosphoryl-3',4'-trihydroxy-2'-oxopentyl)-amino-4-oxopyrimidine => 7,8-Dihydroneopterin 3'-triphosphate. 7,8-Dihydroneopterin 3'-triphosphate + H2O <=> 2,5-Diamino-6-(5'-triphosphoryl-3',4'-trihydroxy-2'-oxopentyl)-amino-4-oxopyrimidine (R04639, EC 3.5.4.16). Catalysed by GTP cyclohydrolase IA: folE; GTP cyclohydrolase IB: H8B22_13380.
Step 5: 7,8-Dihydroneopterin 3'-triphosphate => Dihydroneopterin phosphate. Reaction R04638. No gene is listed for this step.
Step 6: Dihydroneopterin phosphate => 7,8-Dihydroneopterin. Reaction R04621. No gene is listed for this step.
Alternative to steps 5-6: 7,8-Dihydroneopterin 3'-triphosphate => 7,8-Dihydroneopterin. 7,8-Dihydroneopterin 3'-triphosphate + 3 H2O <=> 7,8-Dihydroneopterin + 3 Orthophosphate (R04620, EC 3.1.3.1). Catalysed by alkaline phosphatase: H8B22_10990, H8B22_12135; alkaline phosphatase D: H8B22_09690.
Step 7: 7,8-Dihydroneopterin => 6-(Hydroxymethyl)-7,8-dihydropterin. 7,8-Dihydroneopterin <=> Glycolaldehyde + 6-(Hydroxymethyl)-7,8-dihydropterin (R03504, EC 4.1.2.25). Catalysed by 7,8-dihydroneopterin aldolase/epimerase/oxygenase: folB (H8B22_06255).
Step 8: 6-(Hydroxymethyl)-7,8-dihydropterin => 6-Hydroxymethyl-7,8-dihydropterin diphosphate. ATP + 6-(Hydroxymethyl)-7,8-dihydropterin <=> AMP + 6-Hydroxymethyl-7,8-dihydropterin diphosphate (R03503, EC 2.7.6.3). Catalysed by 2-amino-4-hydroxy-6-hydroxymethyldihydropteridine diphosphokinase: folK (H8B22_12760), folK (H8B22_06250).
Step 9: From the product of step 7: 6-(Hydroxymethyl)-7,8-dihydropterin => Dihydropteroate. 6-(Hydroxymethyl)-7,8-dihydropterin + 4-Aminobenzoate <=> Dihydropteroate + H2O (R03066, EC 2.5.1.15). Catalysed by dihydropteroate synthase: folP (H8B22_11175).
Step 10: From the product of step 8: 6-Hydroxymethyl-7,8-dihydropterin diphosphate => Dihydropteroate. 6-Hydroxymethyl-7,8-dihydropterin diphosphate + 4-Aminobenzoate <=> Diphosphate + Dihydropteroate (R03067, EC 2.5.1.15). Catalysed by dihydropteroate synthase: folP.
Step 11: Dihydropteroate => Dihydrofolate. ATP + Dihydropteroate + L-Glutamate <=> ADP + Orthophosphate + Dihydrofolate (R02237, EC 6.3.2.12, 6.3.2.17). Catalysed by dihydrofolate synthase / folylpolyglutamate synthase: folC (H8B22_10680).
Step 12: Dihydrofolate <=> Tetrahydrofolate. Tetrahydrofolate + NAD+ <=> Dihydrofolate + NADH + H+ (R00936, EC 1.5.1.3). Catalysed by dihydrofolate reductase: H8B22_03180. Alternatively: Tetrahydrofolate + NADP+ <=> Dihydrofolate + NADPH + H+ (R00939, EC 1.5.1.3). Catalysed by dihydrofolate reductase: H8B22_03180.

PreQ1 biosynthesis, GTP => 7-Aminomethyl-7-deazaguanine (module M00988, complete in this genome):
Step 1: GTP => Formamidopyrimidine nucleoside triphosphate. Reaction R00428 (folE, H8B22_13380), as in step 1 of module M00126.
Step 2: Formamidopyrimidine nucleoside triphosphate => 2,5-Diaminopyrimidine nucleoside triphosphate. Reaction R05046 (folE, H8B22_13380), as in step 2 of module M00126.
Step 3: 2,5-Diaminopyrimidine nucleoside triphosphate => 2,5-Diamino-6-(5'-triphosphoryl-3',4'-trihydroxy-2'-oxopentyl)-amino-4-oxopyrimidine. Reaction R05048 (folE, H8B22_13380), as in step 3 of module M00126.
Step 4: 2,5-Diamino-6-(5'-triphosphoryl-3',4'-trihydroxy-2'-oxopentyl)-amino-4-oxopyrimidine => 7,8-Dihydroneopterin 3'-triphosphate. Reaction R04639 (folE, H8B22_13380), as in step 4 of module M00126.
Step 5: 7,8-Dihydroneopterin 3'-triphosphate => 6-Carboxy-5,6,7,8-tetrahydropterin. 7,8-Dihydroneopterin 3'-triphosphate + H2O <=> 6-Carboxy-5,6,7,8-tetrahydropterin + Acetaldehyde + Triphosphate (R09959, EC 4.1.2.50). Catalysed by 6-pyruvoyltetrahydropterin/6-carboxytetrahydropterin synthase: queD (H8B22_05175).
Step 6: 6-Carboxy-5,6,7,8-tetrahydropterin => 7-Carboxy-7-carbaguanine. 6-Carboxy-5,6,7,8-tetrahydropterin <=> 7-Carboxy-7-carbaguanine + Ammonia (R10002, EC 4.3.99.3). Catalysed by 7-carboxy-7-deazaguanine synthase: queE (H8B22_03410).
Step 7: 7-Carboxy-7-carbaguanine => 7-Cyano-7-carbaguanine. 2 ATP + Ammonia + 7-Carboxy-7-carbaguanine <=> 2 AMP + 2 Diphosphate + 7-Cyano-7-carbaguanine (R09978, EC 6.3.4.20). Catalysed by 7-cyano-7-deazaguanine synthase: queC (H8B22_03405).
Step 8: 7-Cyano-7-carbaguanine => 7-Aminomethyl-7-carbaguanine. 7-Aminomethyl-7-carbaguanine + 2 NADP+ <=> 7-Cyano-7-carbaguanine + 2 NADPH + 2 H+ (R07605, EC 1.7.1.13). Catalysed by 7-cyano-7-deazaguanine reductase: queF (H8B22_07025).

Molybdenum cofactor biosynthesis, GTP => molybdenum cofactor (module M00880, complete in this genome):
Step 1: GTP => (8S)-3',8-Cyclo-7,8-dihydroguanosine 5'-triphosphate. GTP + S-Adenosyl-L-methionine + Reduced acceptor <=> (8S)-3',8-Cyclo-7,8-dihydroguanosine 5'-triphosphate + 5'-Deoxyadenosine + L-Methionine + Acceptor (R09394, EC 4.1.99.22). Catalysed by GTP 3',8-cyclase: moaA (H8B22_01975).
Step 2: (8S)-3',8-Cyclo-7,8-dihydroguanosine 5'-triphosphate => Precursor Z. (8S)-3',8-Cyclo-7,8-dihydroguanosine 5'-triphosphate + H2O <=> Precursor Z + Diphosphate (R11372, EC 4.6.1.17). Catalysed by cyclic pyranopterin monophosphate synthase: moaC (H8B22_01970).
Step 3: Precursor Z => Molybdopterin. Precursor Z + 2 Thiocarboxy-[sulfur-carrier protein] <=> Molybdopterin + 2 Sulfur-carrier protein (R09395, EC 2.8.1.12). Catalysed by molybdopterin synthase catalytic subunit: H8B22_01960.
Step 4: Molybdopterin => Adenylated molybdopterin. ATP + Molybdopterin <=> Diphosphate + Adenylated molybdopterin (R09726, EC 2.7.7.75). Catalysed by molybdopterin adenylyltransferase: moaB (H8B22_10270).
Step 5: Adenylated molybdopterin => Molybdoenzyme molybdenum cofactor. Adenylated molybdopterin + Molybdate <=> Molybdoenzyme molybdenum cofactor + AMP + H2O (R09735, EC 2.10.1.1). Catalysed by molybdopterin molybdotransferase: H8B22_14565.

Further reactions:
GTP => 2,5-Diamino-6-(5-phospho-D-ribosylamino)pyrimidin-4(3H)-one. GTP + 4 H2O <=> Formate + 2,5-Diamino-6-(5-phospho-D-ribosylamino)pyrimidin-4(3H)-one + 2 Orthophosphate (R00425, EC 3.5.4.25). Catalysed by 3,4-dihydroxy 2-butanone 4-phosphate synthase / GTP cyclohydrolase II: ribB (H8B22_03855).
7,8-Dihydroneopterin 3'-triphosphate => 6-Pyruvoyltetrahydropterin. 7,8-Dihydroneopterin 3'-triphosphate <=> 6-Pyruvoyltetrahydropterin + Triphosphate (R04286, EC 4.2.3.12). Catalysed by 6-pyruvoyltetrahydropterin/6-carboxytetrahydropterin synthase: queD.
7,8-Dihydroneopterin => 7,8-Dihydroxanthopterin. 7,8-Dihydroneopterin + Oxygen <=> 7,8-Dihydroxanthopterin + Formate + Glycolaldehyde (R11037, EC 1.13.11.81). Catalysed by 7,8-dihydroneopterin aldolase/epimerase/oxygenase: folB.
7,8-Dihydroneopterin <=> 7,8-Dihydromonapterin (R11073, EC 5.1.99.8). Catalysed by 7,8-dihydroneopterin aldolase/epimerase/oxygenase: folB.
Dihydrofolate <=> Folate. Dihydrofolate + NAD+ <=> Folate + NADH + H+ (R02235, EC 1.5.1.3). Catalysed by dihydrofolate reductase: H8B22_03180.
Folate => Tetrahydrofolate. Tetrahydrofolate + 2 NAD+ <=> Folate + 2 NADH + 2 H+ (R00937, EC 1.5.1.3). Catalysed by dihydrofolate reductase: H8B22_03180.
Tetrahydrofolate <=> THF-L-glutamate. ATP + Tetrahydrofolate + L-Glutamate <=> ADP + Orthophosphate + THF-L-glutamate (R00942, EC 6.3.2.17). Catalysed by dihydrofolate synthase / folylpolyglutamate synthase: folC.
Folate => Tetrahydrofolate. Tetrahydrofolate + 2 NADP+ <=> Folate + 2 NADPH + 2 H+ (R00940, EC 1.5.1.3). Catalysed by dihydrofolate reductase: H8B22_03180.
Dihydrofolate <=> Folate. Dihydrofolate + NADP+ <=> Folate + NADPH + H+ (R02236, EC 1.5.1.3). Catalysed by dihydrofolate reductase: H8B22_03180.
Tetrahydrobiopterin => 4a-Hydroxytetrahydrobiopterin. L-Phenylalanine + Tetrahydrobiopterin + Oxygen <=> L-Tyrosine + 4a-Hydroxytetrahydrobiopterin (R07211, EC 1.14.16.1). Catalysed by phenylalanine-4-hydroxylase: H8B22_07450.
4a-Hydroxytetrahydrobiopterin => Dihydrobiopterin. 4a-Hydroxytetrahydrobiopterin <=> Dihydrobiopterin + H2O (R04734, EC 4.2.1.96). Catalysed by 4a-hydroxytetrahydrobiopterin dehydratase: H8B22_14380.
7,8-Dihydrobiopterin => Tetrahydrobiopterin. Tetrahydrobiopterin + NADP+ <=> 7,8-Dihydrobiopterin + NADPH + H+ (R11765, EC 1.5.1.3, 1.5.1.33). Catalysed by dihydrofolate reductase: H8B22_03180; pteridine reductase: H8B22_06240.
Molybdoenzyme molybdenum cofactor => Guanylyl molybdenum cofactor. Molybdoenzyme molybdenum cofactor + GTP <=> Guanylyl molybdenum cofactor + Diphosphate (R11581, EC 2.7.7.77). Catalysed by molybdenum cofactor guanylyltransferase: H8B22_14560.
Molybdoenzyme molybdenum cofactor => Cytidylyl molybdenum cofactor. Molybdoenzyme molybdenum cofactor + CTP <=> Cytidylyl molybdenum cofactor + Diphosphate (R11582, EC 2.7.7.76). Catalysed by molybdenum cofactor cytidylyltransferase: H8B22_09280.
4-Amino-4-deoxychorismate => 4-Aminobenzoate. 4-Amino-4-deoxychorismate <=> 4-Aminobenzoate + Pyruvate (R05553, EC 4.1.3.38). Catalysed by 4-amino-4-deoxychorismate lyase: pabC (H8B22_01850).
Biopterin => Tetrahydrobiopterin. Tetrahydrobiopterin + 2 NADP+ <=> Biopterin + 2 NADPH + 2 H+ (R01812, EC 1.5.1.33). Catalysed by pteridine reductase: H8B22_06240.
Biopterin => 7,8-Dihydrobiopterin. 7,8-Dihydrobiopterin + NADP+ <=> Biopterin + NADPH + H+ (R12644, EC 1.5.1.33). Catalysed by pteridine reductase: H8B22_06240.
Chorismate => 4-Amino-4-deoxychorismate. Chorismate + 2 L-Glutamine + H2O <=> 4-Amino-4-deoxychorismate + 2 L-Glutamate + Ammonia (R12939, EC 2.6.1.123). Catalysed by 4-amino-4-deoxychorismate synthase (2-amino-4-deoxychorismate-forming) component I: H8B22_01855.
THF-polyglutamate <=> THF-polyglutamate. ATP + THF-polyglutamate(n) + L-Glutamate <=> ADP + Orthophosphate + THF-polyglutamate(n+1) (R04241, EC 6.3.2.17). Catalysed by dihydrofolate synthase / folylpolyglutamate synthase: folC.

Modules complete in this genome:
Tetrahydrofolate biosynthesis, GTP => THF (M00126)
Molybdenum cofactor biosynthesis, GTP => molybdenum cofactor (M00880)
PreQ1 biosynthesis, GTP => 7-Aminomethyl-7-deazaguanine (M00988)
